Regulon: LOC103839462 targets (part 1 of 2)
Species: Brassica rapa
Database: PlantRegMap

Genes with the motif in their promoter (2161):
LOC103827534 LOC103827535 LOC103827543 LOC103827562 LOC103827569 LOC103827570 LOC103827594 LOC103827621 LOC103827627 LOC103827640 LOC103827644 LOC103827654 LOC103827671 LOC103827682 LOC103827694 LOC103827702 LOC103827704 LOC103827707 LOC103827711 LOC103827715 LOC103827727 LOC103827729 LOC103827750 LOC103827762 LOC103827774
LOC103827831 LOC103827842 LOC103827863 LOC103827876 LOC103827878 LOC103827894 LOC103827924 LOC103827928 LOC103827979 LOC103828006 LOC103828034 LOC103828111 LOC103828123 LOC103828144 LOC103828164 LOC103828213 LOC103828221 LOC103828223 LOC103828238 LOC103828251 LOC103828262 LOC103828265 LOC103828269 LOC103828290 LOC103828308
LOC103828385 LOC103828413 LOC103828414 LOC103828446 LOC103828454 LOC103828455 LOC103828461 LOC103828491 LOC103828536 LOC103828544 LOC103828552 LOC103828565 LOC103828571 LOC103828584 LOC103828634 LOC103828654 LOC103828657 LOC103828673 LOC103828692 LOC103828703 LOC103828727 LOC103828730 LOC103828748 LOC103828757 LOC103828823
LOC103828840 LOC103828845 LOC103828905 LOC103828920 LOC103828966 LOC103828982 LOC103828992 LOC103828993 LOC103829001 LOC103829019 LOC103829024 LOC103829049 LOC103829056 LOC103829154 LOC103829169 LOC103829205 LOC103829242 LOC103829318 LOC103829374 LOC103829401 LOC103829409 LOC103829416 LOC103829482 LOC103829504 LOC103829516
LOC103829523 LOC103829539 LOC103829547 LOC103829600 LOC103829601 LOC103829616 LOC103829618 LOC103829642 LOC103829647 LOC103829671 LOC103829683 LOC103829713 LOC103829810 LOC103829894 LOC103829895 LOC103829915 LOC103829919 LOC103829989 LOC103830010 LOC103830011 LOC103830024 LOC103830065 LOC103830067 LOC103830075 LOC103830089
LOC103830132 LOC103830134 LOC103830136 LOC103830156 LOC103830191 LOC103830227 LOC103830228 LOC103830257 LOC103830270 LOC103830324 LOC103830344 LOC103830379 LOC103830388 LOC103830396 LOC103830411 LOC103830433 LOC103830457 LOC103830481 LOC103830508 LOC103830539 LOC103830549 LOC103830563 LOC103830578 LOC103830601 LOC103830605
LOC103830652 LOC103830721 LOC103830728 LOC103830754 LOC103830780 LOC103830781 LOC103830783 LOC103830798 LOC103830809 LOC103830885 LOC103830897 LOC103830904 LOC103830944 LOC103830955 LOC103830957 LOC103830977 LOC103830978 LOC103830992 LOC103831003 LOC103831058 LOC103831062 LOC103831063 LOC103831074 LOC103831080 LOC103831134
LOC103831173 LOC103831176 LOC103831204 LOC103831291 LOC103831292 LOC103831325 LOC103831348 LOC103831396 LOC103831426 LOC103831442 LOC103831454 LOC103831470 LOC103831481 LOC103831526 LOC103831559 LOC103831571 LOC103831607 LOC103831615 LOC103831627 LOC103831657 LOC103831675 LOC103831705 LOC103831706 LOC103831711 LOC103831719
LOC103831732 LOC103831776 LOC103831792 LOC103831794 LOC103831807 LOC103831833 LOC103831838 LOC103831859 LOC103831873 LOC103831888 LOC103831889 LOC103831893 LOC103831932 LOC103831948 LOC103831958 LOC103831970 LOC103831992 LOC103832011 LOC103832039 LOC103832043 LOC103832048 LOC103832075 LOC103832092 LOC103832112 LOC103832125
LOC103832147 LOC103832148 LOC103832168 LOC103832180 LOC103832193 LOC103832256 LOC103832257 LOC103832287 LOC103832324 LOC103832424 LOC103832434 LOC103832448 LOC103832455 LOC103832509 LOC103832528 LOC103832560 LOC103832564 LOC103832565 LOC103832584 LOC103832600 LOC103832602 LOC103832649 LOC103832673 LOC103832675 LOC103832679
LOC103832683 LOC103832689 LOC103832707 LOC103832808 LOC103832830 LOC103832844 LOC103832878 LOC103832886 LOC103832893 LOC103832895 LOC103832907 LOC103832916 LOC103832917 LOC103832939 LOC103832951 LOC103832955 LOC103832968 LOC103832999 LOC103833030 LOC103833045 LOC103833061 LOC103833096 LOC103833112 LOC103833142 LOC103833166
LOC103833167 LOC103833213 LOC103833231 LOC103833322 LOC103833333 LOC103833336 LOC103833347 LOC103833389 LOC103833431 LOC103833488 LOC103833489 LOC103833503 LOC103833516 LOC103833521 LOC103833552 LOC103833581 LOC103833604 LOC103833627 LOC103833629 LOC103833662 LOC103833668 LOC103833686 LOC103833687 LOC103833829 LOC103833843
LOC103833861 LOC103833868 LOC103833894 LOC103833921 LOC103833924 LOC103833939 LOC103833966 LOC103834002 LOC103834016 LOC103834018 LOC103834029 LOC103834083 LOC103834127 LOC103834129 LOC103834142 LOC103834144 LOC103834145 LOC103834217 LOC103834233 LOC103834239 LOC103834282 LOC103834303 LOC103834345 LOC103834358 LOC103834371
LOC103834393 LOC103834396 LOC103834399 LOC103834400 LOC103834406 LOC103834425 LOC103834430 LOC103834484 LOC103834491 LOC103834495 LOC103834498 LOC103834527 LOC103834553 LOC103834568 LOC103834622 LOC103834653 LOC103834654 LOC103834669 LOC103834672 LOC103834705 LOC103834710 LOC103834751 LOC103834773 LOC103834782 LOC103834794
LOC103834798 LOC103834816 LOC103834820 LOC103834888 LOC103834942 LOC103835024 LOC103835058 LOC103835089 LOC103835126 LOC103835137 LOC103835145 LOC103835148 LOC103835181 LOC103835235 LOC103835242 LOC103835256 LOC103835260 LOC103835267 LOC103835280 LOC103835284 LOC103835287 LOC103835322 LOC103835327 LOC103835333 LOC103835362
LOC103835363 LOC103835385 LOC103835386 LOC103835405 LOC103835424 LOC103835505 LOC103835525 LOC103835532 LOC103835534 LOC103835537 LOC103835547 LOC103835553 LOC103835576 LOC103835579 LOC103835580 LOC103835648 LOC103835706 LOC103835806 LOC103835821 LOC103835828 LOC103835853 LOC103835919 LOC103835939 LOC103835942 LOC103835959
LOC103835974 LOC103835993 LOC103836015 LOC103836042 LOC103836058 LOC103836093 LOC103836113 LOC103836134 LOC103836136 LOC103836159 LOC103836218 LOC103836222 LOC103836268 LOC103836271 LOC103836300 LOC103836305 LOC103836307 LOC103836353 LOC103836371 LOC103836433 LOC103836437 LOC103836500 LOC103836510 LOC103836517 LOC103836524
LOC103836557 LOC103836571 LOC103836572 LOC103836594 LOC103836598 LOC103836599 LOC103836610 LOC103836621 LOC103836633 LOC103836645 LOC103836668 LOC103836749 LOC103836779 LOC103836814 LOC103836841 LOC103836844 LOC103836857 LOC103836901 LOC103836914 LOC103836956 LOC103836975 LOC103836982 LOC103837011 LOC103837040 LOC103837083
LOC103837183 LOC103837187 LOC103837260 LOC103837278 LOC103837293 LOC103837313 LOC103837317 LOC103837340 LOC103837346 LOC103837406 LOC103837412 LOC103837464 LOC103837491 LOC103837497 LOC103837532 LOC103837533 LOC103837563 LOC103837579 LOC103837621 LOC103837693 LOC103837703 LOC103837708 LOC103837790 LOC103837814 LOC103837818
LOC103837823 LOC103837839 LOC103837868 LOC103837876 LOC103837890 LOC103837923 LOC103837963 LOC103837974 LOC103838022 LOC103838120 LOC103838143 LOC103838151 LOC103838178 LOC103838198 LOC103838227 LOC103838229 LOC103838235 LOC103838311 LOC103838409 LOC103838430 LOC103838446 LOC103838447 LOC103838468 LOC103838470 LOC103838475
LOC103838496 LOC103838551 LOC103838562 LOC103838597 LOC103838631 LOC103838634 LOC103838761 LOC103838779 LOC103838789 LOC103838796 LOC103838835 LOC103838847 LOC103838849 LOC103838867 LOC103838972 LOC103838979 LOC103839002 LOC103839038 LOC103839042 LOC103839050 LOC103839051 LOC103839065 LOC103839109 LOC103839112 LOC103839114
LOC103839162 LOC103839205 LOC103839228 LOC103839229 LOC103839307 LOC103839330 LOC103839334 LOC103839378 LOC103839440 LOC103839456 LOC103839508 LOC103839509 LOC103839520 LOC103839522 LOC103839538 LOC103839574 LOC103839621 LOC103839625 LOC103839671 LOC103839681 LOC103839697 LOC103839728 LOC103839767 LOC103839768 LOC103839770
LOC103839788 LOC103839802 LOC103839854 LOC103839858 LOC103839876 LOC103839886 LOC103839912 LOC103839913 LOC103839960 LOC103839970 LOC103839975 LOC103840015 LOC103840022 LOC103840024 LOC103840031 LOC103840058 LOC103840068 LOC103840069 LOC103840071 LOC103840072 LOC103840074 LOC103840076 LOC103840113 LOC103840187 LOC103840192
LOC103840195 LOC103840205 LOC103840209 LOC103840228 LOC103840249 LOC103840306 LOC103840328 LOC103840337 LOC103840345 LOC103840426 LOC103840462 LOC103840470 LOC103840475 LOC103840502 LOC103840503 LOC103840618 LOC103840620 LOC103840638 LOC103840651 LOC103840655 LOC103840695 LOC103840746 LOC103840806 LOC103840819 LOC103840829
LOC103840835 LOC103840871 LOC103840893 LOC103840903 LOC103840992 LOC103841021 LOC103841037 LOC103841067 LOC103841072 LOC103841077 LOC103841097 LOC103841105 LOC103841129 LOC103841130 LOC103841193 LOC103841220 LOC103841240 LOC103841242 LOC103841248 LOC103841290 LOC103841345 LOC103841354 LOC103841365 LOC103841386 LOC103841391
LOC103841397 LOC103841403 LOC103841414 LOC103841436 LOC103841440 LOC103841456 LOC103841473 LOC103841511 LOC103841513 LOC103841541 LOC103841542 LOC103841547 LOC103841559 LOC103841562 LOC103841587 LOC103841600 LOC103841626 LOC103841698 LOC103841701 LOC103841714 LOC103841732 LOC103841733 LOC103841757 LOC103841759 LOC103841762
LOC103841807 LOC103841821 LOC103841835 LOC103841836 LOC103841865 LOC103841876 LOC103841966 LOC103842042 LOC103842060 LOC103842072 LOC103842091 LOC103842097 LOC103842107 LOC103842122 LOC103842181 LOC103842206 LOC103842228 LOC103842347 LOC103842355 LOC103842377 LOC103842384 LOC103842394 LOC103842422 LOC103842448 LOC103842492
LOC103842504 LOC103842552 LOC103842557 LOC103842561 LOC103842578 LOC103842684 LOC103842727 LOC103842731 LOC103842744 LOC103842745 LOC103842756 LOC103842809 LOC103842822 LOC103842841 LOC103842845 LOC103842870 LOC103842882 LOC103842899 LOC103842936 LOC103842942 LOC103842953 LOC103842955 LOC103842958 LOC103842961 LOC103842996
LOC103843013 LOC103843026 LOC103843036 LOC103843078 LOC103843106 LOC103843126 LOC103843130 LOC103843220 LOC103843243 LOC103843260 LOC103843298 LOC103843303 LOC103843335 LOC103843347 LOC103843349 LOC103843361 LOC103843377 LOC103843388 LOC103843394 LOC103843399 LOC103843401 LOC103843417 LOC103843425 LOC103843455 LOC103843456
LOC103843547 LOC103843601 LOC103843609 LOC103843616 LOC103843690 LOC103843737 LOC103843754 LOC103843777 LOC103843791 LOC103843833 LOC103843835 LOC103843847 LOC103843887 LOC103843907 LOC103843942 LOC103844008 LOC103844021 LOC103844058 LOC103844083 LOC103844095 LOC103844121 LOC103844122 LOC103844126 LOC103844144 LOC103844167
LOC103844224 LOC103844254 LOC103844315 LOC103844347 LOC103844354 LOC103844362 LOC103844380 LOC103844406 LOC103844417 LOC103844422 LOC103844469 LOC103844499 LOC103844513 LOC103844515 LOC103844524 LOC103844612 LOC103844628 LOC103844653 LOC103844671 LOC103844673 LOC103844692 LOC103844753 LOC103844758 LOC103844762 LOC103844797
LOC103844832 LOC103844874 LOC103844887 LOC103844889 LOC103844955 LOC103844972 LOC103845021 LOC103845077 LOC103845084 LOC103845088 LOC103845125 LOC103845133 LOC103845139 LOC103845150 LOC103845160 LOC103845203 LOC103845204 LOC103845244 LOC103845246 LOC103845261 LOC103845321 LOC103845327 LOC103845364 LOC103845378 LOC103845404
LOC103845441 LOC103845449 LOC103845457 LOC103845460 LOC103845473 LOC103845481 LOC103845492 LOC103845528 LOC103845532 LOC103845611 LOC103845629 LOC103845641 LOC103845680 LOC103845689 LOC103845699 LOC103845734 LOC103845739 LOC103845742 LOC103845772 LOC103845794 LOC103845806 LOC103845823 LOC103845829 LOC103845846 LOC103845890
LOC103845917 LOC103845919 LOC103845920 LOC103845969 LOC103845996 LOC103846002 LOC103846035 LOC103846045 LOC103846106 LOC103846107 LOC103846170 LOC103846202 LOC103846264 LOC103846305 LOC103846313 LOC103846325 LOC103846326 LOC103846387 LOC103846396 LOC103846404 LOC103846410 LOC103846415 LOC103846420 LOC103846427 LOC103846439
LOC103846476 LOC103846477 LOC103846509 LOC103846515 LOC103846530 LOC103846534 LOC103846577 LOC103846579 LOC103846589 LOC103846600 LOC103846621 LOC103846648 LOC103846655 LOC103846661 LOC103846662 LOC103846709 LOC103846717 LOC103846719 LOC103846738 LOC103846748 LOC103846759 LOC103846765 LOC103846829 LOC103846832 LOC103846845
LOC103846846 LOC103846897 LOC103846905 LOC103846906 LOC103846927 LOC103846941 LOC103846947 LOC103846969 LOC103847017 LOC103847025 LOC103847038 LOC103847040 LOC103847058 LOC103847071 LOC103847088 LOC103847109 LOC103847117 LOC103847122 LOC103847123 LOC103847144 LOC103847206 LOC103847216 LOC103847239 LOC103847252 LOC103847324
LOC103847330 LOC103847333 LOC103847349 LOC103847356 LOC103847381 LOC103847403 LOC103847445 LOC103847461 LOC103847475 LOC103847486 LOC103847489 LOC103847537 LOC103847582 LOC103847583 LOC103847600 LOC103847607 LOC103847608 LOC103847610 LOC103847612 LOC103847613 LOC103847617 LOC103847682 LOC103847727 LOC103847729 LOC103847771
LOC103847783 LOC103847793 LOC103847794 LOC103847941 LOC103847949 LOC103848044 LOC103848142 LOC103848149 LOC103848182 LOC103848219 LOC103848409 LOC103848415 LOC103848446 LOC103848460 LOC103848482 LOC103848516 LOC103848531 LOC103848541 LOC103848553 LOC103848567 LOC103848620 LOC103848627 LOC103848725 LOC103848751 LOC103848762
LOC103848797 LOC103848803 LOC103848808 LOC103848828 LOC103848865 LOC103848891 LOC103848920 LOC103848966 LOC103848979 LOC103848980 LOC103849012 LOC103849035 LOC103849063 LOC103849131 LOC103849150 LOC103849154 LOC103849190 LOC103849192 LOC103849232 LOC103849248 LOC103849249 LOC103849300 LOC103849312 LOC103849370 LOC103849384
LOC103849428 LOC103849446 LOC103849501 LOC103849521 LOC103849530 LOC103849598 LOC103849640 LOC103849649 LOC103849658 LOC103849677 LOC103849739 LOC103849742 LOC103849746 LOC103849764 LOC103849794 LOC103849881 LOC103849895 LOC103849913 LOC103849952 LOC103849964 LOC103850013 LOC103850053 LOC103850091 LOC103850102 LOC103850110
LOC103850112 LOC103850119 LOC103850168 LOC103850223 LOC103850227 LOC103850230 LOC103850242 LOC103850247 LOC103850255 LOC103850269 LOC103850304 LOC103850336 LOC103850358 LOC103850366 LOC103850368 LOC103850402 LOC103850432 LOC103850460 LOC103850468 LOC103850494 LOC103850496 LOC103850519 LOC103850522 LOC103850537 LOC103850593
LOC103850608 LOC103850636 LOC103850650 LOC103850665 LOC103850703 LOC103850705 LOC103850706 LOC103850709 LOC103850750 LOC103850784 LOC103850786 LOC103850791 LOC103850807 LOC103850826 LOC103850833 LOC103850857 LOC103850926 LOC103850929 LOC103850975 LOC103850984 LOC103851004 LOC103851045 LOC103851073 LOC103851084 LOC103851092
LOC103851108 LOC103851143 LOC103851165 LOC103851193 LOC103851271 LOC103851279 LOC103851288 LOC103851299 LOC103851312 LOC103851337 LOC103851339 LOC103851342 LOC103851360 LOC103851388 LOC103851393 LOC103851451 LOC103851460 LOC103851488 LOC103851521 LOC103851551 LOC103851553 LOC103851556 LOC103851563 LOC103851613 LOC103851614
LOC103851616 LOC103851623 LOC103851625 LOC103851650 LOC103851652 LOC103851700 LOC103851734 LOC103851736 LOC103851772 LOC103851773 LOC103851778 LOC103851805 LOC103851810 LOC103851813 LOC103851819 LOC103851820 LOC103851822 LOC103851840 LOC103851875 LOC103851911 LOC103851941 LOC103851958 LOC103851977 LOC103851996 LOC103851997
